# Chloroalkane and chloroalkene degradation - Allobaculum sp. Allo2
KEGG pathway allo00625
Organism: Allobaculum sp. Allo2 (Prokaryotes > Bacteria > other Bacillota > Allobaculum)
Projected from a reference pathway through KEGG orthologs, so not all of it need apply to this organism.
Only part of this genome's gene assignments is listed here.
Class: Metabolism > Xenobiotics biodegradation and metabolism

## Reactions
- Chloroacetic acid => Glycolate. Chloroacetic acid + H2O <=> Glycolate + Hydrochloric acid (R05287, EC 3.8.1.2). Catalysed by 2-haloacid dehalogenase: KWG61_10735.
